# ARHGEF10L
Organism: Homo sapiens

Predicted complexes listed under this subunit:
1. ARHGEF10, ARHGEF10L [hu.MAP3]